One subsystem of EMBL GEMs Mycobacterium heidelbergense DSM 44471, a genome-scale metabolic model of Mycobacterium heidelbergense DSM 44471: 4 reactions and 4 genes.
The model file names no subsystems; reactions are grouped by the subsystem or pathway that their identifiers have in BiGG, VMH, KEGG or MetaCyc, so a group may be only a fragment of its pathway.

- D-Alanyl-D-alanine + H2O => 2 D-Alanine in the cytosol. D-alanine-D-alanine dipeptidase (EC 3.4.13.22), encoded by WP_083072373.1 or WP_083076322.1.
- H2O + Two disacharide linked murein units, pentapeptide crosslinked tetrapeptide (A2pm->D-ala) (middle of chain) => Two linked disacharide pentapeptide and tetrapeptide murein units (uncrosslinked, middle of chain) in the periplasm. Murein D,D-endopeptidase (murein5px4p) (periplasm), encoded by WP_083073751.1.
- Two linked disacharide tetrapeptide murein units (uncrosslinked, middle of chain) => 2 N-Acetyl-D-glucosamine(anhydrous)N-Acetylmuramyl-tetrapeptide in the periplasm. Murein lytic transglycosylase (murein4p4p) (periplasm), no gene assigned.
- N-Acetyl-D-glucosamine(anhydrous)N-Acetylmuramyl-tetrapeptide + H2O => L-alanine-D-glutamate-meso-2,6-diaminoheptanedioate-D-alanine + N-Acetyl-D-glucosamine(anhydrous)N-Acetylmuramic acid in the periplasm. N-Acetyl-D-glucosamine(anhydrous)N-Acetylmuramyl-tetrapeptide amidase (periplasm), encoded by WP_083075760.1.

Subsystem: Murein Recycling